Threonine and Lysine Metabolism in Glycomyces tenuis DSM 44171
Subsystem of EMBL GEMs Glycomyces tenuis DSM 44171, a genome-scale metabolic model of Glycomyces tenuis DSM 44171. It holds 13 reactions and 22 genes.
The model file names no subsystems; reactions are grouped by the subsystem or pathway that their identifiers have in BiGG, VMH, KEGG or MetaCyc, so a group may be only a fragment of its pathway.

reaction | equation | compartment | EC | gene rule | PMID
ASPK: Aspartate kinase | L-Aspartate + ATP <=> 4-Phospho-L-aspartate + ADP | cytosol | 2.7.2.4 | WP_026932343.1 | -
ASAD: Aspartate-semialdehyde dehydrogenase | L-Aspartate 4-semialdehyde + NADP+ + Phosphate <=> 4-Phospho-L-aspartate + H+ + NADPH | cytosol | 1.2.1.11 | WP_026932344.1 | -
ATHRDHr: L-allo-threonine dehydrogenase | L-Allo-threonine + NADP+ <=> L-2-Amino-3-oxobutanoate + H+ + NADPH | cytosol | 1.1.1.381 | WP_026928758.1 | -
HSDy: Homoserine dehydrogenase (NADPH) | L-Homoserine + NADP+ <=> L-Aspartate 4-semialdehyde + H+ + NADPH | cytosol | 1.1.1.3 | WP_026929516.1 | -
DHDPS: Dihydrodipicolinate synthase | L-Aspartate 4-semialdehyde + Pyruvate => 2,3-Dihydrodipicolinate + H+ + 2 H2O | cytosol | - | WP_026929165.1 or WP_026930870.1 | -
DHDPRy: Dihydrodipicolinate reductase (NADPH) | 2,3-Dihydrodipicolinate + H+ + NADPH => NADP+ + 2,3,4,5-Tetrahydrodipicolinate | cytosol | 1.3.1.26 | WP_026929158.1 | -
THDPS: Tetrahydrodipicolinate succinylase | H2O + Succinyl-CoA + 2,3,4,5-Tetrahydrodipicolinate => CoA + N-Succinyl-2-L-amino-6-oxoheptanedioate | cytosol | 2.3.1.117 | WP_026929413.1 or WP_026929844.1 or WP_051325302.1 | -
SDPTA: Succinyldiaminopimelate transaminase | 2-Oxoglutarate + N-Succinyl-LL-2,6-diaminoheptanedioate <=> L-Glutamate + N-Succinyl-2-L-amino-6-oxoheptanedioate | cytosol | 2.6.1.17 | WP_026931055.1 or WP_081687169.1 | -
HSK: Homoserine kinase | ATP + L-Homoserine => ADP + H+ + O-Phospho-L-homoserine | cytosol | 2.7.1.39 | WP_051325458.1 or WP_081687581.1 | -
THRS: Threonine synthase | H2O + O-Phospho-L-homoserine => Phosphate + L-Threonine | cytosol | 4.2.3.1 | WP_026929988.1 or WP_081687244.1 | -
SDPDS: Succinyl-diaminopimelate desuccinylase | H2O + N-Succinyl-LL-2,6-diaminoheptanedioate => LL-2,6-Diaminoheptanedioate + Succinate | cytosol | 3.5.1.18 | WP_026930389.1 or WP_026930433.1 or WP_035704109.1 | -
DAPE: Diaminopimelate epimerase | LL-2,6-Diaminoheptanedioate <=> Meso-2,6-Diaminoheptanedioate | cytosol | 5.1.1.7 | WP_026929573.1 | -
DAPDC: Diaminopimelate decarboxylase | Meso-2,6-Diaminoheptanedioate + H+ => CO2 + L-Lysine | cytosol | 4.1.1.20 | WP_026929515.1 or WP_026931626.1 | -